Urea degradation in Microbacterium lushaniae

Class: Nitrogen metabolism. Proteins placed by automatic annotation (unreviewed entries).

Sub-pathway: CO(2) and NH(3) from urea (urease route)
Step 1 of 1: urease (EC 3.5.1.5). Genes: ureB (F6J85_14260, A0A5J6L695)
  urea + 2 H2O + H(+) = hydrogencarbonate + 2 NH4(+) [RHEA:20557]
